Amino Acid Metabolism in Kordia jejudonensis SSK3 3
Subsystem of EMBL GEMs Kordia jejudonensis SSK3 3, a genome-scale metabolic model of Kordia jejudonensis SSK3 3. It holds 4 reactions and 5 genes.
The model file names no subsystems; reactions are grouped by the subsystem or pathway that their identifiers have in BiGG, VMH, KEGG or MetaCyc, so a group may be only a fragment of its pathway.

1. L-alanine dehydrogenase, EC 1.4.1.1
   L-Alanine + H2O + NAD+ => H+ + NADH + Ammonium + Pyruvate  (cytosol)
   Genes: WP_046756785.1 or WP_046757321.1

2. Phenylacetate-CoA ligase (indoleacetate)
   ATP + CoA + Indole 3 acetate => AMP + Diphosphate + S-2-(indol-3-yl)acetyl-CoA  (cytosol)
   Genes: WP_046755626.1

3. PUTA3, EC 1.2.1.88
   L-Glutamate 5-semialdehyde + H2O + NAD+ => L-Glutamate + 2 H+ + NADH  (cytosol)
   Genes: WP_046756783.1

4. Ornithine transacetylase, EC 2.3.1.35
   N2-Acetyl-L-ornithine + L-Glutamate <=> N-Acetyl-L-glutamate + Ornithine  (cytosol)
   Genes: WP_082113279.1

Genes: WP_046756785.1, WP_046757321.1, WP_082113279.1, WP_046755626.1, WP_046756783.1